L-valine degradation in Leiothrix lutea

Class: Amino-acid degradation. Proteins placed by automatic annotation (unreviewed entries).

Member: 3-hydroxyisobutyryl-CoA hydrolase (EC 3.1.2.4). Genes: Hibch (LEILUT_R07439, A0A7L1ZGN7)
  3-hydroxy-2-methylpropanoyl-CoA + H2O = 3-hydroxy-2-methylpropanoate + CoA + H(+) [RHEA:20888]
